MapMan bin: Vesicle trafficking > post-Golgi trafficking > coat protein recruiting > ARF-GTPase activation
Species: Quercus lobata
Database: MapMan bin assignment (PLAZA 5.0)
Identifier: 22.3.2.3
Parent bin: Vesicle trafficking > post-Golgi trafficking > coat protein recruiting
Child terms with annotated genes: Vesicle trafficking > post-Golgi trafficking > coat protein recruiting > ARF-GTPase activation > class I ARF-GAP protein (3); Vesicle trafficking > post-Golgi trafficking > coat protein recruiting > ARF-GTPase activation > class II ARF-GAP protein (6); Vesicle trafficking > post-Golgi trafficking > coat protein recruiting > ARF-GTPase activation > class III ARF-GAP protein (1); Vesicle trafficking > post-Golgi trafficking > coat protein recruiting > ARF-GTPase activation > class IV ARF-GAP protein (1)

Vesicle trafficking > post-Golgi trafficking > coat protein recruiting > ARF-GTPase activation > class I ARF-GAP protein (3):
SFC QL10p000700 QL10p000736

Vesicle trafficking > post-Golgi trafficking > coat protein recruiting > ARF-GTPase activation > class II ARF-GAP protein (6):
- AGD5 (ARF-GAP domain 5)
- LOC115979934 (probable ADP-ribosylation factor GTPase-activating protein AGD6)
- QL05p081763
- QL05p081808
- QL07p047529
- QL07p047727

Vesicle trafficking > post-Golgi trafficking > coat protein recruiting > ARF-GTPase activation > class III ARF-GAP protein (1):
LOC115992248

Vesicle trafficking > post-Golgi trafficking > coat protein recruiting > ARF-GTPase activation > class IV ARF-GAP protein (1):
- QL07p016401
